EMBL GEMs Spirulina subsalsa PCC 9445: Reactions with no subsystem
Organism: Spirulina subsalsa PCC 9445
14 reactions and 14 genes.

1. L-alanine dehydrogenase, EC 1.4.1.1
   H+ + NADH + Ammonium + Pyruvate => L-Alanine + H2O + NAD+  (cytosol)
   Genes: WP_017303290.1

2. Biomass reaction
   0.000215957 10-Formyltetrahydrofolate + 0.497466 L-Alanine + 0.000215957 S-Adenosyl-L-methionine + 0.286451 L-Arginine + 0.233442 L-Asparagine + 0.233442 L-Aspartate + 52.4155 ATP + 0.00504062 Calcium + 0.00504062 Chloride + 0.000557809 CoA + 9.68419e-05 Co2+ + 0.129292 CTP + 0.000686609 Cu2+ + 0.0886878 L-Cysteine + 0.0253397 DATP + 0.0261638 DCTP + 0.0261638 DGTP + 0.0253397 DTTP + 0.000215957 FAD + 0.00650293 Fe2+ + 0.00756142 Fe3+ + 0.254849 L-Glutamine + 0.254849 L-Glutamate + 0.59329 Glycine + 0.208303 GTP + 47.0666 H2O + 0.0917461 L-Histidine + 0.281354 L-Isoleucine + 0.189029 Potassium + 0.436303 L-Leucine + 0.332324 L-Lysine + 0.148832 L-Methionine + 0.00840103 Magnesium + 0.000215957 5,10-Methylenetetrahydrofolate + 0.000669178 Mn2+ + 9.68419e-05 Menaquinol 8 + 0.00177318 NAD+ + 0.000432883 NADP+ + 0.179414 L-Phenylalanine + 0.214074 L-Proline + 0.000215957 Pyridoxal 5'-phosphate + 0.000215957 Riboflavin + 0.208977 L-Serine + 0.004201 Sulfate + 0.000215957 5,6,7,8-Tetrahydrofolate + 0.000215957 Thiamine diphosphate + 0.245675 L-Threonine + 0.0550478 L-Tryptophan + 0.133541 L-Tyrosine + 0.0968419 Undecaprenyl-diphospho-N-acetylmuramoyl-(N-acetylglucosamine)-L-ala-D-glu-meso-2,6-diaminopimeloyl-D-ala-D-ala + 0.139553 UTP + 0.409798 L-Valine + 0.000330231 Zinc => 52.2462 ADP + 52.2462 H+ + 52.242 Phosphate + 0.749462 Diphosphate  (cytosol)

3. Alcohol dehydrogenase (butanol) NADP depnedent, EC 1.1.1, 1.1.1.-, 1.1.1.1
   NADP+ + Butanol => Butanal + H+ + NADPH  (cytosol)
   Genes: WP_017302883.1

4. 4 carboxymuconolactone decarboxylase, EC 4.1.1.44
   4-Carboxymuconolactone => CO2 + H+ + 5-Oxo-4,5-dihydrofuran-2-acetate  (cytosol)

5. Oxygen Independent coproporphyrinogen-III oxidase
   2 S-Adenosyl-L-methionine + Coproporphyrinogen III + 2 NADPH + 2 Ferredoxin (oxidized form 4:2) => 2 CO2 + 2 5'-Deoxyadenosine + 2 H+ + 2 L-Methionine + 2 NADP+ + Protoporphyrinogen IX + 2 Ferredoxin (reduced form 4:2)  (cytosol)
   Genes: WP_017306387.1

6. Cysteine transaminase irreversible, EC 2.6.1.3
   L-Glutamate + Mercaptopyruvate => 2-Oxoglutarate + L-Cysteine  (cytosol)
   Genes: WP_017303123.1

7. Cysteine lyase (nadph)
   L-Cysteine + H+ + NADPH => L-Alanine + Hydrogen sulfide + NADP+  (cytosol)
   Genes: WP_017305216.1

8. NAD(P)H-flavin oxidoreductase, EC 1.5.1.39
   Reduced FMN + NADP+ => FMN + H+ + NADPH  (cytosol)
   Genes: WP_017306955.1

9. Ferredoxin thioredoxin reductase, EC 1.8.7.2
   2 H+ + Oxidized thioredoxin + 2 Reduced ferredoxin => Reduced thioredoxin + 2 Oxidized ferredoxin  (cytosol)
   Genes: WP_017303605.1

10. Glutaredoxin reductase, EC 1.8.4.2
   Glutaredoxin (oxidized) + 2 Reduced glutathione => Glutaredoxin (reduced) + Oxidized glutathione  (cytosol)
   Genes: WP_017304710.1 or WP_017305056.1

11. Acetohydroxy acid isomeroreductase, EC 1.1.1.86
   (S)-2-Acetolactate + H+ + NADPH => (R)-2,3-Dihydroxy-3-methylbutanoate + NADP+  (cytosol)
   Genes: WP_026079560.1

12. Methylmalonate semialdehyde dehydrogenase
   CoA + NAD+ + 2R 2 Methyl 3 oxopropanoate => CO2 + NADH + Propanoyl-CoA  (cytosol)
   Genes: WP_017306960.1

13. Nicotinate phosphoribosyltransferase
   Nicotinate D-ribonucleotide + Diphosphate <=> H+ + Nicotinate + 5-Phospho-alpha-D-ribose 1-diphosphate  (cytosol)
   Genes: WP_017303278.1

14. NADH oxidase, EC 1.6.3.3
   H+ + NADH + O2 => Hydrogen peroxide + NAD+  (cytosol)
   Genes: WP_017305933.1 and WP_017305934.1

Genes: WP_017303290.1, WP_017302883.1, WP_017306387.1, WP_017305216.1, WP_017303123.1, WP_017306955.1, WP_017303605.1, WP_017304710.1, WP_017305056.1, WP_026079560.1, WP_017306960.1, WP_017303278.1, WP_017305933.1, WP_017305934.1